lactucaxanthin biosynthesis

Organism: Brassica rapa FPsc
Source: Brapa_FPscCyc table of 20180702 (computationally predicted pathway/genome database)

Steps:
1. δ-carotene => ε-carotene (EC 5.5.1.18; RXN-8028)
   enzyme: δ-carotene ε-cyclase, encoded by Brara.C01211, Brara.J01127
2. ε-carotene + dioxygen + a reduced two electron carrier => 3-hydroxy-ε,ε-carotene + H2O + an oxidized electron carrier (EC 1.14.99; RXN-8030)
   no enzyme is linked to this step in the database
3. 3-hydroxy-ε,ε-carotene + dioxygen + a reduced two electron carrier => lactucaxanthin + H2O + an oxidized electron carrier (EC 1.14.99; RXN-8029)
   no enzyme is linked to this step in the database

Genes (2): Brara.C01211, Brara.J01127

Identifier: PWY-5175
Pathway class: C40 Carotenoid Biosynthesis
Evidence in the reference record: computational

Summary (from the reference record of this pathway):
General information on carotenoids: Carotenoids with cyclic ends are integral constituents of plants, algae and cyanobacteria photosynthetic reaction centers. Animals, including humans, cannot synthesize carotenoids, although they are an essential source of retinoids and vitamin A. These isoprenoids pigments are lipid-soluble and are involved in a variety of functions including: protection against photooxidative stress through energy-dissipation of excess light absorbed by the antenna pigments; light-harvest for photosynthesis; the prominent lutein, as well as zeaxanthin, are involved in the reduction of cataract and macular degeneration; others are exploited as coloring agents in flowers and fruits to attract pollinators (and in industry as food colorant) and agents of seed dispersal; finally they are precursors for the plant growth hormone abscisic acid and vitamin A (for a succinct review of the applications of carotenoids, see [PMID 15012246]). Carotenoids are C40 isoprenoids which consist of eight isoprene units and can be divided in two major groups: carotene and xanthophylls. Carotenes are linear or cyclized hydrocarbons such as lycopene, α-carotene and β-carotene. Xanthophylls are oxygenated derivatives (epoxy, keto or hydroxyl groups) of carotenes; for example: lutein, zeaxanthin. The carotenoid composition varies from species to species; the concentration and composition of xanthophylls are affected by light intensity and the accumulation of specific carotenoids in fruit and flower chromoplasts is a highly, developmentally regulated process [PMID 12232210, 8485401]. Important carotenoids variations are observed during fruit ripening (for review, s ee [PMID 10205893]). Higher plant chloroplasts typically accumulate lutein, β-carotene, violaxanthin and neoxanthin in the thylakoid membrane-bound photosystems [PMID 1885603]. β-Carotene is generally found in the reaction center where it plays a critical photoprotective role by quenching triplet chlorophyll and singlet oxygen, and can undergo rapid degradation during photooxidation. Adjacent to the reaction centers, in the core complex proteins, β-carotene and lutein can be found [PMID 1885603, 8444169]. Finally, the surrounding antenna complexes contain xanthophylls (lutein, violaxanthin and neoxanthin) [PMID 1885603, 8444169]. In the chromoplasts of ripening fruits and flower petals, and in the chloroplasts of senescing leaves, the carotenoids are found in membranes or in oil bodies or other structures within the stroma. General information on lettuce carotenoids: In addition to α- and β-rings, plants also contain carotenoids with ε-rings. Carotenoids with one β- and one ε-ring are relatively common and include lutein, one of the predominant carotenoid in the light-harvesting antenna of most green plants. Carotenoids with two ε-rings, on the other hand, are not commonly found in plants and algae other than in trace amounts. Members of the Compositae family, such as lettuce, present an exception. In those species, the two ε-ringed carotenoid lactucaxanthin has been detected in the light-harvesting complex of photosystem II where it can represent between 20 to 30% of the total thylakoid carotenoids and has therefore been postulated to play an important role in light-harvesting. A lycopene ε-cyclase responsible for the addition of a ε-ring at both ends of lycopene has been cloned from Lactuca sativa [PMID 11226339].
